Carbohydrate-active enzymes of one genome, by CAZy family (locus or protein name [GenBank protein]).
Glycoside Hydrolases (GH) in 18 proteins; GlycosylTransferases (GT) in 23 proteins; Carbohydrate Esterases (CE) in 6 proteins; Carbohydrate-Binding Modules (CBM) in 4 proteins

GH3
  NY047_06575 [UWF02017.1]
GH13
  NY047_00575 [UWF02943.1]
  NY047_03205 [UWF03390.1]
  NY047_05420 (fragment) [UWF03754.1]
  NY047_03200 [UWF03389.1]
GH13+CBM48+GH13
  NY047_04075 [UWF03534.1]
GH25
  NY047_05905 [UWF03834.1]
GH32
  NY047_00970 [UWF03012.1]
GH33
  NY047_03150 [UWF03876.1]
GH76
  NY047_06970 [UWF03917.1]
GH183
  NY047_07330 [UWF03920.1]
GHnc
  NY047_01335 [UWF03080.1]
  NY047_02005 [UWF03196.1]
  NY047_06925 [UWF02075.1]
  NY047_01915 [UWF03178.1]
GT2
  NY047_06450 [UWF01994.1]
  NY047_11345 [UWF02812.1]
  NY047_02450 [UWF03265.1]
GT4
  NY047_10585 [UWF03936.1]
  NY047_06545 [UWF02012.1]
  NY047_00960 (GlgA) [UWF03010.1]
  NY047_03745 [UWF03480.1]
  NY047_03935 (MshA) [UWF03512.1]
GT20
  NY047_07600 [UWF02191.1]
GT28
  NY047_09505 (MurG) [UWF02506.1]
GT35
  NY047_09730 [UWF02545.1]
GT39
  NY047_01575 [UWF03119.1]
GT51
  NY047_05965 [UWF01921.1]
  NY047_04350 [UWF03580.1]
GT53
  NY047_04820 [UWF03655.1]
GT81
  NY047_00990 [UWF03016.1]
GT85
  NY047_04815 [UWF03889.1]
GT87
  NY047_06135 [UWF03906.1]
  NY047_07240 [UWF02127.1]
GT89
  NY047_06465 [UWF01997.1]
GT119
  NY047_09500 (FtsW) [UWF02505.1]
  NY047_05285 [UWF03735.1]
GTnc
  NY047_04470 [UWF03600.1]
CE1
  NY047_06470 [UWF01998.1]
  NY047_06475 [UWF01999.1]
CE4
  NY047_04695 [UWF03638.1]
CE9
  NY047_03265 [UWF03402.1]
CE14
  NY047_01060 (MshB) [UWF03028.1]
  NY047_01280 (McA) [UWF03070.1]
CBM48+GH13
  NY047_09635 (GlgX) [UWF02529.1]
  NY047_00580 (GlgB) [UWF02944.1]
  NY047_01405 (PulA) [UWF03091.1]

The entry described above is Corynebacterium diphtheriae bv. gravis 2232/21.